TCA cycle in Sodaliphilus pleomorphus Oil-RF-744-WCA-WT-10

Genome GCF_009676955.1 (Bacteroidota); 7 of 16 orthologous groups present.

- AcnA, Aconitase A (COG1048; EC 4.2.1.3): GF423_RS13200 (WP_154328796.1, 747 aa)
- Icd, Isocitrate dehydrogenase (COG0538; EC 1.1.1.42): GF423_RS13195 (WP_154328795.1, 403 aa)
- SdhA, Succinate dehydrogenase, flavoprotein subunit (COG1053; EC 1.3.5.1): GF423_RS05030 (WP_154327321.1, 668 aa)
- SdhB/FrdB, Succinate dehydrogenase, Fe-S protein subunit (COG0479; EC 1.3.5.1): GF423_RS05035 (WP_154327322.1, 250 aa)
- TtdA, Fumarate hydratase class I, N-terminal domain (COG1951; EC 4.2.1.2): GF423_RS03290 (WP_154327036.1, 551 aa)
- FumA, Fumarate hydratase class I, C-terminal domain (COG1838; EC 4.2.1.2): GF423_RS03290 (WP_154327036.1, 551 aa)
- Mdh, Malate dehydrogenase (COG0039; EC 1.1.1.37): GF423_RS03060 (WP_154326994.1, 344 aa)
Not found in this genome: GltA (COG0372), AcnB (COG1049), IcdM (COG2838), LeuB (COG0473), SucA (COG0567), SucD (COG0074), SucC (COG0045), FumC (COG0114), AllD (COG2055)
